Organism: Gossypium hirsutum
Source: MapMan bin assignment (PLAZA 5.0)

Genes assigned to this bin (2):
- Gohir.D04G066500
- Gohir.A05G346100

MapMan bin: Nucleotide metabolism > purines > ribonucleotide (RN) anabolism > adenylosuccinate lyase
Identifier: 6.1.1.8
Parent bin: Nucleotide metabolism > purines > ribonucleotide (RN) anabolism
